Chgb
Organism: Rattus norvegicus (translated from human by orthology)
Evidence: text mining, prediction, high-throughput screens or automatic expansion of pathway diagrams; not curated as such by hand
Identifier: A0A8I6AW29

Text-mined or predicted regulation:
1. A6JDX4 induces transcription of Chgb [ExTRI; PMID 16987240]
2. Pdx1 (Pancreas/duodenum homeobox protein 1) induces transcription of Chgb [ExTRI; PMID 21257751]
3. Sp1 (Transcription factor Sp1) induces transcription of Chgb [ExTRI; PMID 16987240]
4. Tfap2a induces transcription of Chgb [ExTRI; PMID 16987240]
5. Transcription factors without a cited paper, each regulates transcription of Chgb: A0A8I5ZMQ8, A6IHU9, E2f4, Mitf [PAZAR, DoRothEA confidence D]